Pentose and glucuronate interconversions - Leuconostoc citreum
KEGG pathway lci00040
Organism: Leuconostoc citreum (Prokaryotes > Bacteria > Bacilli > Leuconostoc)
Projected from a reference pathway through KEGG orthologs, so not all of it need apply to this organism.
Class: Metabolism > Carbohydrate metabolism

Reactions
* D-Xylulose <=> D-Xylulose 5-phosphate. ATP + D-Xylulose <=> ADP + D-Xylulose 5-phosphate (R01639, EC 2.7.1.17). Catalysed by xylulokinase: xylB (LCK_00076).
* D-Glucose 1-phosphate => UDP-glucose. UTP + D-Glucose 1-phosphate <=> Diphosphate + UDP-glucose (R00289, EC 2.7.7.9). Catalysed by UTP--glucose-1-phosphate uridylyltransferase: galU (LCK_01251).
* D-Xylose <=> D-Xylulose (R01432, EC 5.3.1.5). Catalysed by xylose isomerase: xylA (LCK_00075).
* Pectate => 4-(4-Deoxy-alpha-D-gluc-4-enuronosyl)-D-galacturonate. Pectate <=> 4-(4-Deoxy-alpha-D-gluc-4-enuronosyl)-D-galacturonate + Pectate (R02361, EC 4.2.2.2). Catalysed by pectate lyase: pel (LCK_00931).
* 2-Dehydro-3-deoxy-D-gluconate <=> (4S)-4,6-Dihydroxy-2,5-dioxohexanoate. 2-Dehydro-3-deoxy-D-gluconate + NAD+ <=> (4S)-4,6-Dihydroxy-2,5-dioxohexanoate + NADH + H+ (R01542, EC 1.1.1.127). Catalysed by 2-dehydro-3-deoxy-D-gluconate 5-dehydrogenase: LCK_00433.
* D-Ribulose 5-phosphate <=> D-Xylulose 5-phosphate (R01529, EC 5.1.3.1). Catalysed by ribulose-phosphate 3-epimerase: rpe (LCK_00515).
* L-Arabinose <=> L-Ribulose (R01761, EC 5.3.1.4). Catalysed by L-arabinose isomerase: araA (LCK_01185).
* L-Ribulose 5-phosphate <=> D-Xylulose 5-phosphate (R05850, EC 5.1.3.4). Catalysed by L-ribulose-5-phosphate 4-epimerase: araD (LCK_01182).
